One subsystem of EMBL GEMs Ruegeria pomeroyi DSS 3, a genome-scale metabolic model of Ruegeria pomeroyi DSS 3: 4 reactions and 5 genes.
The model file names no subsystems; reactions are grouped by the subsystem or pathway that their identifiers have in BiGG, VMH, KEGG or MetaCyc, so a group may be only a fragment of its pathway.

1. Methylglyoxal synthase, EC 4.2.3.3
   Dihydroxyacetone phosphate -> Methylglyoxal + Phosphate  (cytosol)
   Genes: WP_011242106.1 (can also be spontaneous)

2. Aldose reductase (methylglyoxal), EC 1.1.1.-
   H+ + Methylglyoxal + NADPH -> Acetol + NADP+  (cytosol)
   Genes: WP_011046394.1

3. Lactoylglutathione lyase, EC 4.4.1.5
   Reduced glutathione + Methylglyoxal -> (R)-S-Lactoylglutathione  (cytosol)
   Genes: WP_011047011.1 or WP_011047937.1

4. Hydroxyacylglutathione hydrolase, EC 3.1.2.6
   H2O + (R)-S-Lactoylglutathione -> Reduced glutathione + H+ + D-Lactate  (cytosol)
   Genes: WP_044027957.1

Subsystem: Methylglyoxal Metabolism